A KEGG organism pathway
Organism: Thalassobaculum sp. OXR-137 (Prokaryotes > Bacteria > Alphaproteobacteria > Thalassobaculum)
The steps and any description are KEGG's general ones. This genome's genes are matched to them by orthology.

## Reaction sequence 1
1. 5-Phospho-alpha-D-ribose 1-diphosphate <=> 1-(5-Phospho-D-ribosyl)-ATP. 1-(5-Phospho-D-ribosyl)-ATP + Diphosphate <=> ATP + 5-Phospho-alpha-D-ribose 1-diphosphate (R01071, EC 2.4.2.17). Catalysed by ATP phosphoribosyltransferase: hisG (T8K17_25185).
2. 1-(5-Phospho-D-ribosyl)-ATP => Phosphoribosyl-AMP. 1-(5-Phospho-D-ribosyl)-ATP + H2O <=> Phosphoribosyl-AMP + Diphosphate (R04035, EC 3.6.1.31). Catalysed by phosphoribosyl-ATP pyrophosphohydrolase: T8K17_05045, hisE (T8K17_15825).
3. Phosphoribosyl-AMP => 5-(5-Phospho-D-ribosylaminoformimino)-1-(5-phosphoribosyl)-imidazole-4-carboxamide. Phosphoribosyl-AMP + H2O <=> 5-(5-Phospho-D-ribosylaminoformimino)-1-(5-phosphoribosyl)-imidazole-4-carboxamide (R04037, EC 3.5.4.19). Catalysed by phosphoribosyl-AMP cyclohydrolase: hisI (T8K17_10310).
4. 5-(5-Phospho-D-ribosylaminoformimino)-1-(5-phosphoribosyl)-imidazole-4-carboxamide <=> N-(5'-Phospho-D-1'-ribulosylformimino)-5-amino-1-(5''-phospho-D-ribosyl)-4-imidazolecarboxamide (R04640, EC 5.3.1.16). Catalysed by phosphoribosylformimino-5-aminoimidazole carboxamide ribotide isomerase: hisA (T8K17_05035).
5. N-(5'-Phospho-D-1'-ribulosylformimino)-5-amino-1-(5''-phospho-D-ribosyl)-4-imidazolecarboxamide => D-erythro-1-(Imidazol-4-yl)glycerol 3-phosphate. N-(5'-Phospho-D-1'-ribulosylformimino)-5-amino-1-(5''-phospho-D-ribosyl)-4-imidazolecarboxamide + L-Glutamine <=> D-erythro-1-(Imidazol-4-yl)glycerol 3-phosphate + 1-(5'-Phosphoribosyl)-5-amino-4-imidazolecarboxamide + L-Glutamate (R04558, EC 4.3.2.10). Catalysed by imidazole glycerol-phosphate synthase subunit HisF: hisF (T8K17_05040); imidazole glycerol-phosphate synthase subunit HisH: hisH (T8K17_05025).
6. D-erythro-1-(Imidazol-4-yl)glycerol 3-phosphate => 3-(Imidazol-4-yl)-2-oxopropyl phosphate. D-erythro-1-(Imidazol-4-yl)glycerol 3-phosphate <=> 3-(Imidazol-4-yl)-2-oxopropyl phosphate + H2O (R03457, EC 4.2.1.19). Catalysed by imidazoleglycerol-phosphate dehydratase: hisB (T8K17_05020).
7. 3-(Imidazol-4-yl)-2-oxopropyl phosphate <=> L-Histidinol phosphate. L-Histidinol phosphate + 2-Oxoglutarate <=> 3-(Imidazol-4-yl)-2-oxopropyl phosphate + L-Glutamate (R03243, EC 2.6.1.9). Catalysed by histidinol-phosphate aminotransferase: hisC (T8K17_01980), hisC (T8K17_04475).
8. L-Histidinol phosphate => L-Histidinol. L-Histidinol phosphate + H2O <=> L-Histidinol + Orthophosphate (R03013, EC 3.1.3.15). Catalysed by histidinol-phosphatase: T8K17_03000.
9. L-Histidinol => L-Histidinal. L-Histidinol + NAD+ <=> L-Histidinal + NADH + H+ (R03012, EC 1.1.1.23). Catalysed by histidinol dehydrogenase: hisD (T8K17_25180).
10. L-Histidinal => L-Histidine. L-Histidinal + H2O + NAD+ <=> L-Histidine + NADH + H+ (R01163, EC 1.1.1.23). Catalysed by histidinol dehydrogenase: hisD.

## Reaction sequence 2 (genes listed for only part of it)
1. L-Histidine => Urocanate. L-Histidine <=> Urocanate + Ammonia (R01168, EC 4.3.1.3). Catalysed by histidine ammonia-lyase: hutH (T8K17_14730).
2. Urocanate => 4-Imidazolone-5-propanoate. 4-Imidazolone-5-propanoate <=> Urocanate + H2O (R02914, EC 4.2.1.49). Catalysed by urocanate hydratase: hutU (T8K17_14725).
3. 4-Imidazolone-5-propanoate => N-Formimino-L-glutamate. 4-Imidazolone-5-propanoate + H2O <=> N-Formimino-L-glutamate (R02288, EC 3.5.2.7). Catalysed by imidazolonepropionase: hutI (T8K17_12500).
4. N-Formimino-L-glutamate => N-Formyl-L-glutamate. N-Formimino-L-glutamate + H2O <=> N-Formyl-L-glutamate + Ammonia (R02286, EC 3.5.3.13). Catalysed by formimidoylglutamate deiminase: T8K17_16295.
5. N-Formyl-L-glutamate => L-Glutamate. Reaction R00525. No gene is listed for this step.

## Further reactions
- L-Glutamate + L-Cysteine => gamma-L-Glutamyl-L-cysteine. ATP + L-Glutamate + L-Cysteine <=> ADP + Orthophosphate + gamma-L-Glutamyl-L-cysteine (R00894, EC 6.3.2.2). Catalysed by glutamate---cysteine ligase: T8K17_03555.
- Imidazole-4-acetaldehyde => Imidazole-4-acetate. Imidazole-4-acetaldehyde + NAD+ + H2O <=> Imidazole-4-acetate + NADH + H+ (R04065, EC 1.2.1.3). Catalysed by aldehyde dehydrogenase (NAD+): T8K17_07250, T8K17_17595.

The pathway described above: Histidine metabolism - Thalassobaculum sp. OXR-137
KEGG pathway thar00340
Class: Metabolism > Amino acid metabolism

## Modules complete in this genome
- Histidine biosynthesis, PRPP => histidine (M00026)
